CTP biosynthesis via de novo pathway in Deinococcus indicus

Class: Pyrimidine metabolism. Proteins placed by automatic annotation (unreviewed entries).

Sub-pathway: UDP from UMP (UMPK route)
Step 1 of 1: UMP kinase (EC 2.7.4.22). Genes: pyrH (CBQ26_17135, A0A246BF58)
  UMP + ATP = UDP + ADP [RHEA:24400]

Sub-pathway: CTP from UDP
Step 2 of 2: CTP synthase (glutamine hydrolyzing) (EC 6.3.4.2). Genes: pyrG (CBQ26_16135, A0A246BGN3)
  UTP + L-glutamine + ATP + H2O = CTP + L-glutamate + ADP + phosphate + 2 H(+) [RHEA:26426]
  UTP + NH4(+) + ATP = CTP + ADP + phosphate + 2 H(+) [RHEA:16597]
  L-glutamine + H2O = L-glutamate + NH4(+) [RHEA:15889]
